Pathway: Spliceosome - Cavenderia fasciculata (cellular slime mold)
KEGG pathway dfa03040
Organism: Cavenderia fasciculata (cellular slime mold) (Eukaryotes > Protists > Amoebozoa > Dictyostelia)
Genes are placed on KEGG's reference pathway by orthology. The organism may not use every step.
Class: Genetic Information Processing > Transcription

After transcription, eukaryotic mRNA precursors contain protein-coding exons and noncoding introns. In the following splicing, introns are excised and exons are joined by a macromolecular complex, the spliceosome. The standard spliceosome is made up of five small nuclear ribonucleoproteins (snRNPs), U1, U2, U4, U5, and U6 snRNPs, and several spliceosome-associated proteins (SAPs). Spliceosomes are not a simple stable complex, but a dynamic family of particles that assemble on the mRNA precursor and help fold it into a conformation that allows transesterification to proceed. Various spliceosome forms (e.g. A-, B- and C-complexes) have been identified.

Genes
  helB1 (DFA_08560): putative RNA helicase [K12811; EC 5.6.2.7]
  uap56 (DFA_04265): DEAD/DEAH box helicase [K12812; EC 5.6.2.7]
  dhx16 (DFA_00766): DEAD/DEAH box helicase [K12813; EC 5.6.2.6]
  DFA_00767: hypothetical protein [K12815; EC 5.6.2.6]
  cdc40 (DFA_03169): WD40 repeat-containing protein [K12816]
  prp18 (DFA_04457): putative RNA splicing factor [K12817]
  dhx8 (DFA_03499): DEAD/DEAH box helicase [K12818; EC 5.6.2.6]
  slu7 (DFA_05433): putative RNA splicing factor [K12819]
  dhx15 (DFA_07898): DEAD/DEAH box helicase [K12820; EC 5.6.2.6]
  snrpD1 (DFA_01696): LSM domain-containing protein [K11087]
  snrpD2 (DFA_10413): LSM domain-containing protein [K11096]
  snrpD3 (DFA_12240): LSM domain-containing protein [K11088]
  snrpG (DFA_00677): LSM domain-containing protein [K11099]
  snrp70 (DFA_01520): U1 small nuclear ribonucleoprotein 70 kDa protein [K11093]
  snrpC (DFA_03304): C2H2-type zinc finger-containing protein [K11095]
  prp40 (DFA_06069): WW domain-containing protein [K12821]
  DFA_11767: RNA-binding region RNP-1 domain-containing protein [K12822]
  DFA_07703: putative RNA helicase [K12823; EC 5.6.2.7]
  ddx17 (DFA_03243): putative RNA helicase [K12823; EC 5.6.2.7]
  ddx5 (DFA_11847): putative RNA helicase [K12823; EC 5.6.2.7]
  DFA_08133: hypothetical protein [K12823; EC 5.6.2.7]
  snrpA1 (DFA_06693): leucine-rich repeat-containing protein [K11092]
  snrpB2 (DFA_08538): U2 small nuclear ribonucleoprotein B [K11094]
  sf3a1 (DFA_11530): ubiquitin domain-containing protein [K12825]
  sf3a2 (DFA_00019): U1-type zinc finger-containing protein [K12826]
  sf3a3 (DFA_02670): C2H2-type zinc finger-containing protein [K12827]
  sf3b1 (DFA_02244): HEAT repeat-containing protein [K12828]
  sf3b2 (DFA_01687): PSP proline-rich domain-containing protein [K12829]
  sf3b3 (DFA_08643): CPSF domain-containing protein [K12830]
  DFA_06645: RNA-binding region RNP-1 domain-containing protein [K12831]
  sf3b5 (DFA_00420): splicing factor 3B subunit 5 [K12832]
  DFA_05149: RNA recognition motif-containing protein RRM [K12833]
  phf5a (DFA_05154): PHD finger-like domain-containing protein 5A [K12834]
  ddx42 (DFA_06476): putative RNA helicase [K12835; EC 5.6.2.7]
  u2af1 (DFA_05633): RNA-binding region RNP-1 domain-containing protein [K12836]
  DFA_07053: putative splicing factor [K12839]
  DFA_04247: hypothetical protein [K19604]
  lsm2 (DFA_04344): LSM domain-containing protein [K12621]
  lsm3 (DFA_01036): LSM domain-containing protein [K12622]
  lsm4 (DFA_02782): LSM domain-containing protein [K12623]
  lsm5 (DFA_11296): LSM domain-containing protein [K12624]
  lsm6 (DFA_07891): LSM domain-containing protein [K12625]
  lsm7 (DFA_08733): LSM domain-containing protein [K12626]
  lsm8 (DFA_11833): LSM domain-containing protein [K12627]
  prpf3 (DFA_04453): U4/U6 small nuclear ribonucleoprotein [K12843]
  prpf4 (DFA_01138): WD40 repeat-containing protein [K12662]
  ppiH (DFA_04227): U4/U6 small nuclear ribonucleoprotein [K09567; EC 5.2.1.8]
  DFA_08773: hypothetical protein [K12844]
  nhp2l1 (DFA_07073): U4/U6 small nuclear ribonucleoprotein [K12845]
  DFA_06435: DUF1777 family protein [K12846]
  usp39 (DFA_06624): SAP DNA-binding domain-containing protein [K12847]
  DFA_06595: SART-1 family protein [K11984]
  prpf38a (DFA_02643): putative U4/U6.U5 small nuclear ribonucleoparticle-associated protein [K12849]
  prpf38b (DFA_03100): putative U4/U6.U5 small nuclear ribonucleoparticle-associated protein [K12850]
  prpf6 (DFA_12348): TPR repeat-containing protein [K12855]
  prpf8 (DFA_08117): pre-mRNA processing factor 8 [K12856]
  wdr57 (DFA_02480): WD40 repeat-containing protein [K12857]
  helB2 (DFA_08018): putative RNA helicase [K12858; EC 5.6.2.7]
  txnl4a (DFA_11218): thioredoxin-like U5 small nuclear ribonucleoprotein [K12859]
  prp19 (DFA_04616): WD40 repeat-containing protein [K10599; EC 2.3.2.27]
  cdc5l (DFA_02697): myb domain-containing protein [K12860]
  spf27 (DFA_08701): spliceosome-associated protein [K12861]
  cwc15-2 (DFA_04937): putative pre-mRNA-splicing factor CWC15 [K12863]
  ctnnbl1 (DFA_01732): armadillo-like helical domain-containing protein [K12864]
  hspB (DFA_05768): heat shock protein [K03283]
  DFA_11588: Hsc70 protein [K03283]
  DFA_10899: heat shock protein Hsp70 family protein [K03283]
  DFA_11705: protein heat shock protein Hsp70 [K03283]
  DFA_05657: Hsc70-4 [K03283]
  snwA (DFA_05529): nuclear receptor coactivator NC0A-62 [K06063]
  xab2 (DFA_12083): TPR-like helical domain-containing protein [K12867]
  syf2 (DFA_00896): putative pre-mRNA-splicing factor [K12868]
  CRNKL1 (DFA_12289): HAT repeat-containing protein [K12869]
  isy1 (DFA_02893): ISY1-like protein [K12870]
  cypE (DFA_00333): cyclophilin E [K12733; EC 5.2.1.8]
  DFA_11635: CCCH-type zinc finger-containing protein [K12872]
  bud31 (DFA_01577): putative RNA splicing factor [K12873]
  aqr (DFA_04289): intron-binding protein [K12874]
  DFA_07562: SAP DNA-binding domain-containing protein [K12875]
  tifA (DFA_01487): DEAD/DEAH box helicase domain-containing protein [K13025; EC 5.6.2.7]
  rbm8A (DFA_00786): RNA recognition motif-containing protein RRM [K12876]
  magoh (DFA_05878): mago nashi protein [K12877]
  thoc1 (DFA_06354): putative THO1 protein [K12878]
  thoc2 (DFA_05268): putative THO2 protein [K12879]
  AAC3 (DFA_08051): WD40 repeat-containing protein [K12880]
  DFA_04683: RNA-binding region RNP-1 domain-containing protein [K12881]
  ncbp1 (DFA_09234): initiation factor eIF-4 gamma middle domain-containing protein [K12882]
  ncbp2 (DFA_03646): RNA-binding region RNP-1 domain-containing protein [K12883]
  DFA_00198: RNA-binding region RNP-1 domain-containing protein [K12896]
  tra2 (DFA_05247): RNA-binding region RNP-1 domain-containing protein [K12897]
